Pathway: IL-17 signaling pathway - Hylobates moloch (silvery gibbon)
KEGG pathway hmh04657
Organism: Hylobates moloch (silvery gibbon) (Eukaryotes > Animals > Mammals > Primates)
Genes are placed on KEGG's reference pathway by orthology. The organism may not use every step.
Class: Organismal Systems > Immune system

## Interactions and regulation (reference wiring, genes placed by orthology)
- Key: -> activation, -| inhibition, => induced expression, =| repressed expression, --- binding, -+- dissociation, ..> indirect effect, -/- lost interaction, ... state change.
- IL25 -> the complex of IL17RA + IL17RB
- the complex of IL17RA + IL17RB -> TRADD; the complex of TRAF6 + TRAF3IP2
- TRADD -> FADD
- FADD -> CASP3/CASP8
- the complex of TRAF6 + TRAF3IP2 -> NFKB1/RELA; FOS group (FOS, FOSB, JUN, FOSL1) (indirect effect)
- FOS group => IL4; IL5; IL13; CCL17
- NFKB1/RELA => IL4; IL5; IL13; CCL17
- TRAF3IP2 -> IL17A; IL17RA
- IL17A -> the complex of IL17RA + IL17RC
- the complex of IL17RA + IL17RC -> MAPK1/MAPK3; GSK3B (indirect effect)
- the complex of IL17RA + IL17RC --- TRAF3IP2
- TRAF3IP2 -> the complex of TRAF5 + TRAF2
- TRAF3IP2 -> TRAF6 (ubiquitination)
- TRAF6 -> the complex of MAP3K7 + TAB3 + 116463159 [MAP3K7IP2]/116463202 [MAP3K7IP2]; CEBPB
- TRAF6 -> MAPK12 group (MAPK12, MAPK11, MAPK14, MAPK13, MAPK8, MAPK10, MAPK9, MAPK1, MAPK3, MAPK4, MAPK6, MAPK7, MAPK15) (indirect effect)
- the complex of MAP3K7 + TAB3 + 116463159 [MAP3K7IP2]/116463202 [MAP3K7IP2] -> the complex of IKBKB + CHUK + IKBKG (phosphorylation)
- the complex of IKBKB + CHUK + IKBKG phosphorylates NFKBIA
- MAPK12 group -> FOS group
- FOS group => CXCL1/116466971 [CXCL1_2_3]/116475080 [CXCL1_2_3]; CXCL5/CXCL6; CXCL8; CXCL10; 116474482 [CCL2]; CCL7; CCL20; IL6; TNF; PTGS2; CSF3; CSF2; 116470416 [DEFB4]; MUC5AC/MUC5B/116466527 [MUC5]; 116469399 [S100A7]; S100A8; S100A9; LCN2; MMP1; 116464292 [MMP3]/116464293 [MMP3]; MMP9; MMP13
- CEBPB => CXCL1/116466971 [CXCL1_2_3]/116475080 [CXCL1_2_3]; CXCL5/CXCL6; CXCL8; CXCL10; 116474482 [CCL2]; CCL7; CCL20; IL6; TNF; PTGS2; CSF3; CSF2; 116470416 [DEFB4]; MUC5AC/MUC5B/116466527 [MUC5]; 116469399 [S100A7]; S100A8; S100A9; LCN2; MMP1; 116464292 [MMP3]/116464293 [MMP3]; MMP9; MMP13
- the complex of TRAF5 + TRAF2 -> ELAVL1
- the complex of TRAF5 + TRAF2 -| SRSF1
- GSK3B -| CEBPB (phosphorylation)
- MAPK1/MAPK3 -| CEBPB (phosphorylation)
- TRAF3 -| the complex of IL17RA + IL17RC
- the complex of TNFAIP3 + ANAPC5 -| TRAF6
- the complex of TNFAIP3 + ANAPC5 --- the complex of IL17RA + IL17RC
- TBK1 -| TRAF3IP2 (phosphorylation)
- NFKB1/RELA => CXCL1/116466971 [CXCL1_2_3]/116475080 [CXCL1_2_3]; CXCL5/CXCL6; CXCL8; CXCL10; 116474482 [CCL2]; CCL7; CCL20; IL6; TNF; PTGS2; CSF3; CSF2; 116470416 [DEFB4]; MUC5AC/MUC5B/116466527 [MUC5]; 116469399 [S100A7]; S100A8; S100A9; LCN2; MMP1; 116464292 [MMP3]/116464293 [MMP3]; MMP9; MMP13
- NFKB1/RELA -+- NFKBIA
- IL17F -> the complex of IL17RA + IL17RC
- TRAF4/116470627 [TRAF4] -| TRAF3IP2
- IKBKE -> TRAF3IP2 (phosphorylation)
- USP25 -| TRAF6; the complex of TRAF5 + TRAF2
- IL17C -> the complex of IL17RA + IL17RE
- the complex of IL17RA + IL17RE -> the complex of TRAF6 + TRAF3IP2
- the complex of TRAF6 + TRAF3IP2 -> NFKB1/RELA; FOS group (indirect effect)
- FOS group => IL1B; IFNG
- NFKB1/RELA => IL1B; IFNG
- IL17B -> IL17RB
- IL17RB -> the complex of TRAF6 + TRAF3IP2
- the complex of TRAF6 + TRAF3IP2 -> NFKB1/RELA; FOS group (indirect effect)

## Genes
- MMP1 (116476864): interstitial collagenase isoform X1 [K01388; EC 3.4.24.7]
- 116464292: stromelysin-1 [K01394; EC 3.4.24.17]
- 116464293: stromelysin-1 [K01394; EC 3.4.24.17]
- MMP9 (116461334): matrix metalloproteinase-9 isoform X2 [K01403; EC 3.4.24.35]
- CASP3 (116466067): caspase-3 isoform X1 [K02187; EC 3.4.22.56]
- FADD (116469121): FAS-associated death domain protein [K02373]
- NFKB1 (116483343): nuclear factor NF-kappa-B p105 subunit isoform X1 [K02580]
- GSK3B (116466895): glycogen synthase kinase-3 beta isoform X1 [K03083; EC 2.7.11.26]
- TNF (116460115): tumor necrosis factor isoform X2 [K03156]
- TRADD (116471376): tumor necrosis factor receptor type 1-associated DEATH domain protein isoform X1 [K03171]
- TRAF2 (116475877): TNF receptor-associated factor 2 isoform X3 [K03173; EC 2.3.2.27]
- TRAF3 (116485188): TNF receptor-associated factor 3 isoform X1 [K03174]
- TRAF6 (116476347): TNF receptor-associated factor 6 [K03175; EC 2.3.2.27]
- ANAPC5 (116477791): anaphase-promoting complex subunit 5 isoform X1 [K03352]
- HSP90AB1 (116460213): heat shock protein HSP 90-beta [K04079]
- HSP90AA1 (116485178): heat shock protein HSP 90-alpha isoform X1 [K04079]
- MAPK1 (116459126): mitogen-activated protein kinase 1 [K04371; EC 2.7.11.24]
- MAPK3 (116470222): mitogen-activated protein kinase 3 [K04371; EC 2.7.11.24]
- FOS (116456218): protein c-Fos [K04379]
- CASP8 (116810454): caspase-8 isoform X1 [K04398; EC 3.4.22.61]
- 116463159: TAK1-binding protein 2 [K04404]
- 116463202: TAK1-binding protein 2 [K04404]
- MAP3K7 (116469793): mitogen-activated protein kinase kinase kinase 7 isoform X1 [K04427; EC 2.7.11.25]
- MAPK8 (116460769): mitogen-activated protein kinase 8 isoform X1 [K04440; EC 2.7.11.24]
- MAPK10 (116463128): mitogen-activated protein kinase 10 isoform X1 [K04440; EC 2.7.11.24]
- MAPK9 (116471970): mitogen-activated protein kinase 9 isoform X1 [K04440; EC 2.7.11.24]
- MAPK12 (116458518): mitogen-activated protein kinase 12 isoform X2 [K04441; EC 2.7.11.24]
- MAPK11 (116458519): mitogen-activated protein kinase 11 isoform X1 [K04441; EC 2.7.11.24]
- MAPK14 (116459642): mitogen-activated protein kinase 14 isoform X1 [K04441; EC 2.7.11.24]
- MAPK13 (116459649): mitogen-activated protein kinase 13 [K04441; EC 2.7.11.24]
- JUN (116457363): transcription factor Jun [K04448]
- MAPK7 (116483083): mitogen-activated protein kinase 7 isoform X1 [K04464; EC 2.7.11.24]
- CHUK (116485121): inhibitor of nuclear factor kappa-B kinase subunit alpha isoform X1 [K04467; EC 2.7.11.10]
- FOSL1 (116469025): fos-related antigen 1 [K04502]
- IL1B (116483283): interleukin-1 beta [K04519]
- IFNG (116479646): interferon gamma [K04687]
- NFKBIA (116484638): NF-kappa-B inhibitor alpha [K04734]
- RELA (116469011): transcription factor p65 isoform X1 [K04735]
- IL17RA (116458598): interleukin-17 receptor A [K05164]
- IL17RB (116473370): interleukin-17 receptor B isoform X1 [K05165]
- IL17RC (116466714): interleukin-17 receptor C isoform X1 [K05166]
- IL17RE (116466713): interleukin-17 receptor E isoform X1 [K05168]
- IL6 (116813186): interleukin-6 isoform X1 [K05405]
- TBK1 (116480802): serine/threonine-protein kinase TBK1 isoform X2 [K05410; EC 2.7.11.10]
- CSF3 (116474768): granulocyte colony-stimulating factor [K05423]
- CSF2 (116470324): granulocyte-macrophage colony-stimulating factor [K05427]
- IL5 (116470839): interleukin-5 [K05428]
- IL4 (116470836): interleukin-4 isoform X1 [K05430]
- IL13 (116470838): interleukin-13 isoform X3 [K05435]
- IL17A (116459965): interleukin-17A [K05489]
- IL17B (116471699): interleukin-17B [K05490]
- IL17C (116470717): interleukin-17C [K05491]
- IL17D (116467179): interleukin-17D isoform X1 [K05492]
- IL25 (116484921): interleukin-25 [K05493]
- IL17F (116459967): interleukin-17F [K05494]
- 116466971: C-X-C motif chemokine 1/2/3 [K05505]
- 116475080: C-X-C motif chemokine 1/2/3 [K05505]
- CXCL1 (116475085): growth-regulated alpha protein [K05505]
- CXCL5 (116466982): C-X-C motif chemokine 5 [K05506]
- CXCL6 (116475091): C-X-C motif chemokine 6 [K05506]
- CCL7 (116474481): C-C motif chemokine 7 [K05509]
- MAPK4 (116468540): mitogen-activated protein kinase 4 isoform X1 [K06855; EC 2.7.11.24]
- MAPK6 (116481478): mitogen-activated protein kinase 6 [K06855; EC 2.7.11.24]
- IKBKB (116461632): inhibitor of nuclear factor kappa-B kinase subunit beta isoform X1 [K07209; EC 2.7.11.10]
- IKBKG (116464818): NF-kappa-B essential modulator isoform X2 [K07210]
- IKBKE (116457541): inhibitor of nuclear factor kappa-B kinase subunit epsilon [K07211; EC 2.7.11.10]
- MMP13 (116477423): matrix metalloproteinase-13 (collagenase 3) [K07994; EC 3.4.24.-]
- FOSB (116483761): protein FosB isoform X1 [K09029]
- 116469780: heat shock protein 90kDa beta [K09487]
- HSP90B1 (116478026): endoplasmin [K09487]
- 116470627: TNF receptor-associated factor 4 [K09848]
- TRAF4 (116474596): TNF receptor-associated factor 4 isoform X1 [K09848]
- TRAF5 (116457552): TNF receptor-associated factor 5 [K09849]
- CXCL8 (116467002): interleukin-8 [K10030]
- CEBPB (116461094): CCAAT/enhancer binding protein (C/EBP), beta [K10048]
- USP25 (116482565): ubiquitin carboxyl-terminal hydrolase 25 isoform X1 [K11849; EC 3.4.19.12]
- TNFAIP3 (116472893): tumor necrosis factor alpha-induced protein 3 isoform X1 [K11859; EC 3.4.19.12]
- PTGS2 (116457725): prostaglandin G/H synthase 2 [K11987; EC 1.14.99.1]
- CXCL10 (116466806): C-X-C motif chemokine 10 [K12671]
- TAB3 (116811588): TGF-beta-activated kinase 1 and MAP3K7-binding protein 3 isoform X2 [K12793]
- SRSF1 (116474394): serine/arginine-rich splicing factor 1 [K12890]
- ELAVL1 (116478379): ELAV-like protein 1 [K13088]
- 116466527: mucin-5AC-like [K13908]
- MUC5AC (116467905): LOW QUALITY PROTEIN: mucin-5AC [K13908]
- MUC5B (116469168): mucin-5B [K13908]
- 116474482: C-C motif chemokine 2 isoform X1 [K14624]
- CCL20 (116809443): C-C motif chemokine 20 isoform X1 [K14625]
- MAPK15 (116812736): mitogen-activated protein kinase 15 isoform X2 [K19603; EC 2.7.11.24]
- CCL17 (116471298): C-C motif chemokine 17 [K21083]
- 116470416: defensin beta 4A [K21100]
- TRAF3IP2 (116471006): adaptor protein CIKS [K21124]
- 116469399: protein S100-A7 [K21126]
- S100A8 (116469400): protein S100-A8 [K21127]
- S100A9 (116469403): protein S100-A9 [K21128]
- LCN2 (116475706): lipocalin 2 [K21129]
